Organism: Medicago truncatula
Source: MapMan bin assignment (PLAZA 5.0)

Genes assigned to this bin (6):
Medtr3g092230, Medtr4g086660, Medtr5g017830, Medtr7g089480, Medtr7g118020, Medtr8g079790

MapMan bin: Protein modification > phosphorylation > CAMK protein kinase superfamily > protein kinase (CRK)
Identifier: 18.4.5.5
Parent bin: Protein modification > phosphorylation > CAMK protein kinase superfamily
